Gut microbiome atlas model msp_1235: Alanine, aspartate and glutamate metabolism
Organism: unclassified Clostridiales 2 (metagenomic species pangenome msp_1235)
12 reactions.
The model file names no subsystems; reactions are grouped by the subsystem or pathway that their identifiers have in BiGG, VMH, KEGG or MetaCyc, so a group may be only a fragment of its pathway.

1. L-Glutamate:NAD+ oxidoreductase (deaminating) (rxn00182), EC 1.4.1.2, 1.4.1.3, 1.4.1.4
   NADH + NH3 + 2-Oxoglutarate + H+ -> H2O + NAD + L-Glutamate  (cytosol)

2. L-Glutamate:ammonia ligase (ADP-forming) (rxn00187), EC 6.3.1.2
   ATP + NH3 + L-Glutamate -> ADP + Phosphate + L-Glutamine + H+  (cytosol)

3. L-Glutamate:NADP+ oxidoreductase (transaminating) (rxn00085), EC 1.4.1.13
   NADPH + 2-Oxoglutarate + L-Glutamine + H+ -> NADP + 2 L-Glutamate  (cytosol)

4. L-Glutamate 1-carboxy-lyase (rxn00194), EC 4.1.1.15, 4.1.1.19
   L-Glutamate + H+ -> CO2 + GABA  (cytosol)

5. 4-Aminobutanoate:2-oxoglutarate aminotransferase (rxn01204), EC 2.6.1.19
   2-Oxoglutarate + GABA <-> L-Glutamate + 4-Oxobutanoate  (cytosol)

6. L-Aspartate:2-oxoglutarate aminotransferase (rxn00260), EC 2.6.1.1
   2-Oxoglutarate + L-Aspartate <-> L-Glutamate + Oxaloacetate  (cytosol)

7. Succinate-semialdehyde:NAD+ oxidoreductase (rxn00508), EC 1.2.1.16, 1.2.1.24
   H2O + NAD + 4-Oxobutanoate -> NADH + Succinate + 2 H+  (cytosol)

8. Succinate-semialdehyde:NADP+ oxidoreductase (rxn00509), EC 1.2.1.16
   H2O + NADP + 4-Oxobutanoate -> NADPH + Succinate + 2 H+  (cytosol)

9. L-Glutamine amidohydrolase (rxn00189), EC 3.5.1.2, 3.5.1.38, 6.3.5.5
   H2O + L-Glutamine -> NH3 + L-Glutamate  (cytosol)

10. L-aspartate:L-glutamine amido-ligase (AMP-forming) (rxn00416), EC 6.3.5.4
   H2O + ATP + L-Aspartate + L-Glutamine -> PPi + AMP + L-Glutamate + L-Asparagine  (cytosol)

11. L-Glutamine:D-fructose-6-phosphate aminotransferase (hexose (rxn00555), EC 2.6.1.16
   L-Glutamine + D-fructose-6-phosphate -> L-Glutamate + D-Glucosamine phosphate  (cytosol)

12. L-Glutamate:NADP+ oxidoreductase (deaminating) (rxn00184), EC 1.4.1.3, 1.4.1.4
   NADPH + NH3 + 2-Oxoglutarate + H+ -> H2O + NADP + L-Glutamate  (cytosol)